# Styrene degradation - Corynebacterium renale
KEGG pathway crl00643
Organism: Corynebacterium renale (Prokaryotes > Bacteria > Actinomycetota > Corynebacterium)
Genes are placed on KEGG's reference pathway by orthology. The organism may not use every step.
Class: Metabolism > Xenobiotics biodegradation and metabolism

Reactions
  Acrylamide => Acrylic acid. Acrylic acid + Ammonia <=> Acrylamide + H2O (R05551, EC 3.5.1.4). Catalysed by amidase: amiC (NCTC7448_01589), amdA (NCTC7448_01796).
  3-Vinylcatechol => 2-Hydroxy-6-oxoocta-2,4,7-trienoate. 3-Vinylcatechol + Oxygen <=> 2-Hydroxy-6-oxoocta-2,4,7-trienoate (R05404, EC 1.13.11.2). Catalysed by catechol 2,3-dioxygenase: catE (NCTC7448_00273).
  2-Phenylacetamide => Phenylacetic acid. 2-Phenylacetamide + H2O <=> Phenylacetic acid + Ammonia (R02540, EC 3.5.1.4). Catalysed by amidase: amiC, amdA.
